gibberellin biosynthesis II (early C-3 hydroxylation)

Organism: Quercus suber
Source: CorkoakCyc enzyme list, placed on PMN pathways by enzyme name (computationally predicted pathway/genome database)

Steps:
1. gibberellin A12 + 2-oxoglutarate + dioxygen => gibberellin A14 + succinate + CO2 (EC 1.14.11; RXN-6544)
   no enzyme is linked to this step in the database
2. gibberellin A14 + dioxygen + 2-oxoglutarate => gibberellin A37 + CO2 + succinate (EC 1.14.11; RXN-7589)
   enzyme: (gibberellin-14), 2-oxoglutarate:oxygen oxidoreductase, encoded by LOC112029467, LOC112029478, LOC112029575, LOC112016205, LOC112016227
3. gibberellin A15 (open lactone form) + 2-oxoglutarate + dioxygen => gibberellin A37 + succinate + CO2 (EC 1.14.11; RXN-6522)
   no enzyme is linked to this step in the database
4. gibberellin A37 + 2-oxoglutarate + dioxygen => gibberellin A36 + succinate + CO2 + H2O (EC 1.14.11; RXN-7590)
   no enzyme is linked to this step in the database
   follows step 2
5. gibberellin A36 + dioxygen + 2-oxoglutarate + NADP+ => gibberellin A4 + succinate + 2 CO2 + NADPH (EC 1.14.11; RXN-7591)
   enzyme: (gibberellin-36), 2-oxoglutarate:oxygen oxidoreductase, encoded by LOC112029467, LOC112029478, LOC112029575, LOC112016205, LOC112016227

Genes (5): LOC112029467, LOC112029478, LOC112029575, LOC112016205, LOC112016227

Identifier: PWY-5036
Pathway class: Gibberellin biosynthesis
Linked pathways: gibberellin A15 (open lactone form) -> gibberellin biosynthesis I (non C-3, non C-13 hydroxylation); gibberellin A12 -> GA12 biosynthesis
Evidence in the reference record: experimental
References: PMID 2236013

Summary (from the reference record of this pathway):
General information: At the time of this review, 136 fully characterized gibberellins (starting with GA1 [PMID 5638147]) have been identified in more than a hundred vascular plant species, seven bacteria and seven fungi [PMID 11986764]. Of these gibberellins only a few have biological activity. Many of the GAs identified early in the history of the discovery of these hormones are the ones which possess the highest biological activity. These include GA1, GA3, GA4, GA5, GA6 and GA7. GA1 is the most active GA for stem elongation in Zea mays and Pisum sativum, while GA4 is the most active GA in Cucurbitaceae and in Arabidopsis thaliana. GA3 (gibberellic acid), on the other hand, has been identified in more than 40 plants and is the major GA in the fungus Gibberella fujikuroi. GA3 is used commercially to promote seed germination, stem elongation and fruit growth. In Lolium, GA5 and GA6 have been shown to enhance flowering, whilst GA1 and GA4 enhanced stem elongation [PMID 12475622]. Gibberellins are diterpenes which, in higher plants, are synthesized in the plastids from glyceraldehyde-3-phosphate and pyruvate via the isopentenyl diphosphate (IPP). They all have either 19 or 20 carbon units grouped into either four or five ring systems (see C20 skeleton and C19 skeleton, respectively). The fifth ring is a lactone ring. GAs containing a tetracyclic ent-gibberellane structure (C20 skeleton) are called C20-GAs, whereas GAs containing a pentacyclic 20-nor-ent-gibberellane structure (C19 skeleton) are called C19-GAs. C20-GAs do not usually have biological activity but can be metabolized to active C19-GAs (note that not all C19-GAs are bioactive). Gibberellins are believed to be synthesized in young tissues of the shoot and also the developing seed. It is uncertain whether young root tissues also produce gibberellins. There is also some evidence that leaves may be the source of some biosynthesis. Active gibberellins show many physiological effects, each depending on the type of gibberellin present as well as the species of plant. Some of the physiological processes stimulated by gibberellins are: i) stimulation of stem elongation by stimulating cell division and elongation, ii) stimulation of bolting/flowering in response to long days, iii) interruption of seed dormancy in plants requiring stratification or light to induce germination, iv) stimulation of enzyme production (α-amylases) in germinating cereal grains for mobilization of seed reserves, v) induction of maleness in dioecious flowers (sex expression), vi) parthenocarpic (seedless) fruit development, and vii) delay of senescence in leaves and citrus fruits. Certain commercial chemicals which are used to stunt growth do so in part because they block the synthesis of gibberellins. Some of these chemicals are phosphon D, amo-1618, cycocel, ancymidol and paclobutrazol (more inhibitors of GA biosynthesis can be found in ). During active growth, the plant will maintain gibberellin homeostasis by metabolizing most gibberellins by rapid hydroxylation to inactive conjugates. Active gibberellin A3 is degraded much slower which helps to explain the symptoms observed in the disease bakanae caused by the rice pathogen Gibberella fujikuroi. This pathogen produces large amounts of GA3 which it secretes. Inactive conjugates might be stored or translocated via the phloem and xylem before their release (activation) at the proper time and in the proper tissue. This pathway: GA12, the first true gibberellin is synthesized in plastids (see GA12 biosynthesis). It is then further oxidized in the cytosol to a wide range of gibberellins. Depending on the sequence of hydroxylation at the 3β- and 13-positions, parallel pathways branch from GA12 to the C19-GAs, the number and prevalence of these branch pathways varying from species to species. The presence of the early C3-hydroxylation branch pathway, a pathway originating from GA12 and leading to the hydroxylated C19 GA4 via formation of GA14 has been demonstrated in particular in the developing seedlings and endosperm of the pumpkin Cucurbita maxima [PMID 6126862, 9286114]. It was also shown that GA15 could be the subject of C3-hydroxylation, thereby linking the C-3 hydroxylation pathway to the gibberellin biosynthesis I (non C-3, non C-13 hydroxylation). Enzymes: The reactions of this pathway are catalyzed by 2-oxoglutarate-dependent dioxygenases. The first enzyme, gibberellin 3β-hydroxylase catalyzes the hydroxylation of the C-3 carbon of GA12 or GA15. These enzymes generally have broad spectrum of substrates and do not therefore specifically catalyze the early C-3 hydroxylation but also the 3β-hydroxylation reactions of late C-3 hydroxylation pathways. (Note: one pumpkin enzyme encoded by G-9087, however, was shown to specifically catalyze the late C-3 hydroxylation of GA9 to GA4). Gibberellin 20-oxidase, catalyzes the removal of C-20, thereby forming the C19-skeleton in GA4. This enzyme performs the sequential oxidation of C-20 to the alcohol and aldehyde, followed by the removal of the C atom through formation of the 4, 10-lactone ring. The alcohol intermediates (GA15 and GA37) must be in their open lactone form (free alcohol) to be catalyzed by the enzyme. Those gibberellins are however extracted from plants in their closed δ-lactone form (gibberellin A15 (closed lactone form) and gibberellin A37 (closed lactone form)) which is no longer oxidized by GA20-oxidases. Although it is not certain whether this form occurs naturally in planta or is an artifact of the extraction procedure, it is interesting to note that spinach cell-free extracts contain an enzyme able to catalyze the conversion of the δ-lactone form to some free alcohol forms.
